CDP-diacylglycerol biosynthesis in Strigamia maritima

Class: Phospholipid metabolism. Proteins placed by automatic annotation (unreviewed entries).

Sub-pathway: CDP-diacylglycerol from sn-glycerol 3-phosphate
Step 3 of 3: phosphatidate cytidylyltransferase (EC 2.7.7.41). Genes: SMAR013088 (T1JGW3)
  a 1,2-diacyl-sn-glycero-3-phosphate + CTP + H(+) = a CDP-1,2-diacyl-sn-glycerol + diphosphate [RHEA:16229]
